Prostaglandin biosynthesis in Apaloderma vittatum

Class: Lipid metabolism. Proteins placed by automatic annotation (unreviewed entries).

Member. Genes: N311_13120 (A0A091NNT2)
  (9Z,12Z)-octadecadienoate + AH2 + O2 = (13S)-hydroxy-(9Z,11E)-octadecadienoate + A + H2O [RHEA:75451]
  (9Z,12Z)-octadecadienoate + AH2 + O2 = (13R)-hydroxy-(9Z,11E)-octadecadienoate + A + H2O [RHEA:75455]
  (9Z,12Z)-octadecadienoate + AH2 + O2 = (9R)-hydroxy-(10E,12Z)-octadecadienoate + A + H2O [RHEA:75447]
  (9Z,12Z)-octadecadienoate + AH2 + O2 = (9S)-hydroxy-(10E,12Z)-octadecadienoate + A + H2O [RHEA:75459]
Other members. Genes: N311_07975 (A0A091NI56)
